One subsystem of EMBL GEMs Lactobacillus oryzae JCM 18671 SG293, a genome-scale metabolic model of Lactobacillus oryzae JCM 18671 SG293: 5 reactions and 2 genes.
The model file names no subsystems; reactions are grouped by the subsystem or pathway that their identifiers have in BiGG, VMH, KEGG or MetaCyc, so a group may be only a fragment of its pathway.

reaction | equation | compartment | EC | gene rule | PMID
Acetoin dehydrogenase | NAD+ + R Acetoin => H+ + NADH + Diacetyl | cytosol | 1.1.1.303 | WP_034525919.1 | -
Acetoin dehydrogenase | NADP+ + R Acetoin => H+ + NADPH + Diacetyl | cytosol | - | WP_034525919.1 | -
Butyrate kinase | ATP + Butyrate (n-C4:0) => ADP + Butanoyl phosphate | cytosol | 2.7.2.7 | - | -
Phosphate butyryltransferase | Butanoyl-CoA + Phosphate <=> CoA + Butanoyl phosphate | cytosol | 2.3.1.19 | WP_034529140.1 | -
HCO3 equilibration reaction | CO2 + H2O <=> H+ + Bicarbonate | cytosol | 4.2.1.1 | none (spontaneous) | -

Subsystem: Butanoate metabolism